# Protein translocation > chloroplast > inner envelope TIC translocation system > TIC-20 complex

Organism: Oryza brachyantha
Source: MapMan bin assignment (PLAZA 5.0)

Protein translocation > chloroplast > inner envelope TIC translocation system > TIC-20 complex > component Tic20-I/IV (2):
LOC102708072, LOC102708589

Identifier: 23.1.3.1
Parent bin: Protein translocation > chloroplast > inner envelope TIC translocation system
Child terms with annotated genes: Protein translocation > chloroplast > inner envelope TIC translocation system > TIC-20 complex > component Tic20-I/IV (2)
